Organism: Glycine max
Source: PlantRegMap
Method: promoter scan with the factor's binding motif, no further support

Genes with the motif in their promoter (548):
Glyma.02G176000 Glyma.13G316100 Glyma.06G110100 Glyma.05G224700 Glyma.18G294300 Glyma.20G114600 Glyma.09G263700 Glyma.09G227100 Glyma.20G047400 Glyma.08G044300 Glyma.14G166700 Glyma.15G174800 Glyma.12G011100 Glyma.13G253300 Glyma.16G108500 Glyma.13G110200 Glyma.13G011000 Glyma.10G099600 Glyma.17G243900 Glyma.12G068700 Glyma.16G133400 Glyma.14G221200 Glyma.17G013300 Glyma.04G174700 Glyma.18G100200
Glyma.09G207900 Glyma.02G153800 Glyma.19G128700 Glyma.10G065300 Glyma.09G276700 Glyma.11G147700 Glyma.06G261000 Glyma.07G033400 Glyma.08G048700 Glyma.07G268800 Glyma.12G148000 Glyma.01G040400 Glyma.15G174700 Glyma.09G023000 Glyma.13G305200 Glyma.07G166000 Glyma.05G029200 Glyma.06G050300 Glyma.11G071800 Glyma.12G233800 Glyma.04G071800 Glyma.13G125500 Glyma.11G010000 Glyma.13G010800 Glyma.09G228700
Glyma.06G231300 Glyma.02G236000 Glyma.02G267100 Glyma.03G197600 Glyma.12G227000 Glyma.17G097700 Glyma.13G085800 Glyma.16G143400 Glyma.19G037200 Glyma.13G273300 Glyma.12G053600 Glyma.11G027800 Glyma.02G106000 Glyma.12G050400 Glyma.12G045400 Glyma.14G213300 Glyma.15G054100 Glyma.05G112400 Glyma.03G176800 Glyma.13G367700 Glyma.20G128500 Glyma.17G105600 Glyma.07G197800 Glyma.11G124500 Glyma.07G134700
Glyma.20G102900 Glyma.05G130900 Glyma.11G152100 Glyma.05G089000 Glyma.11G066800 Glyma.06G108900 Glyma.09G037800 Glyma.06G247900 Glyma.12G007200 Glyma.11G253800 Glyma.08G032600 Glyma.02G008000 Glyma.07G098900 Glyma.05G021700 Glyma.08G300600 Glyma.10G184600 Glyma.03G214100 Glyma.15G004900 Glyma.15G175500 Glyma.02G006300 Glyma.16G118600 Glyma.06G262600 Glyma.20G060900 Glyma.13G207300 Glyma.07G225800
Glyma.04G170000 Glyma.11G256200 Glyma.11G113000 Glyma.14G182700 Glyma.17G057800 Glyma.03G183800 Glyma.17G125200 Glyma.20G112200 Glyma.13G131400 Glyma.19G197100 Glyma.18G183700 Glyma.12G010500 Glyma.09G138200 Glyma.15G269900 Glyma.09G273600 Glyma.20G117100 Glyma.09G250800 Glyma.15G159400 Glyma.13G331300 Glyma.09G204700 Glyma.19G217300 Glyma.15G174500 Glyma.11G147600 Glyma.20G041900 Glyma.06G032600
Glyma.07G046500 Glyma.11G233900 Glyma.02G005400 Glyma.04G048800 Glyma.06G061600 Glyma.17G128700 Glyma.11G240100 Glyma.10G178500 Glyma.13G062200 Glyma.13G051900 Glyma.13G084900 Glyma.05G177600 Glyma.14G134400 Glyma.08G091600 Glyma.14G027600 Glyma.19G166000 Glyma.06G094900 Glyma.12G106300 Glyma.07G012800 Glyma.05G125400 Glyma.06G189500 Glyma.12G217700 Glyma.01G003900 Glyma.02G089500 Glyma.03G001700
Glyma.06G190000 Glyma.04G129600 Glyma.14G031600 Glyma.09G279500 Glyma.15G044600 Glyma.06G316300 Glyma.10G172000 Glyma.02G161700 Glyma.08G117800 Glyma.10G170600 Glyma.15G175300 Glyma.03G174300 Glyma.18G009500 Glyma.01G033300 Glyma.14G181900 Glyma.02G148800 Glyma.02G103100 Glyma.06G124400 Glyma.09G256900 Glyma.05G124600 Glyma.08G034800 Glyma.07G038600 Glyma.10G112000 Glyma.20G114200 Glyma.20G159400
Glyma.02G160600 Glyma.06G186100 Glyma.13G344800 Glyma.19G222200 Glyma.04G101900 Glyma.18G009800 Glyma.11G230800 Glyma.10G032500 Glyma.06G148100 Glyma.02G032400 Glyma.19G002900 Glyma.15G174900 Glyma.02G030300 Glyma.02G231100 Glyma.09G213500 Glyma.08G351500 Glyma.04G098800 Glyma.19G167500 Glyma.03G106200 Glyma.07G244800 Glyma.06G289700 Glyma.16G125700 Glyma.02G178700 Glyma.12G082900 Glyma.07G154300
Glyma.13G189500 Glyma.14G009100 Glyma.20G246600 Glyma.04G092500 Glyma.03G021100 Glyma.03G246700 Glyma.17G244200 Glyma.18G225200 Glyma.15G255900 Glyma.06G116400 Glyma.06G262400 Glyma.18G015500 Glyma.06G317000 Glyma.02G023800 Glyma.13G264100 Glyma.17G152600 Glyma.04G179400 Glyma.04G044100 Glyma.07G268600 Glyma.15G193100 Glyma.08G242000 Glyma.20G022900 Glyma.17G098000 Glyma.06G083500 Glyma.07G006800
Glyma.10G252800 Glyma.19G176000 Glyma.18G142900 Glyma.15G245700 Glyma.05G225200 Glyma.01G153700 Glyma.08G208100 Glyma.12G012100 Glyma.15G206800 Glyma.20G180300 Glyma.08G255800 Glyma.10G020500 Glyma.12G229100 Glyma.06G115400 Glyma.19G179500 Glyma.05G131000 Glyma.17G235100 Glyma.10G275200 Glyma.09G076800 Glyma.09G087100 Glyma.18G218300 Glyma.06G298800 Glyma.05G090000 Glyma.10G111100 Glyma.07G028700
Glyma.10G020300 Glyma.16G102500 Glyma.06G112800 Glyma.04G012700 Glyma.06G067300 Glyma.15G019800 Glyma.15G219400 Glyma.02G245800 Glyma.04G064400 Glyma.14G116900 Glyma.08G157000 Glyma.01G078100 Glyma.01G171300 Glyma.17G186600 Glyma.04G253000 Glyma.19G015900 Glyma.13G297000 Glyma.05G039200 Glyma.19G177500 Glyma.14G209200 Glyma.09G044900 Glyma.05G039300 Glyma.09G236900 Glyma.15G005400 Glyma.10G006400
Glyma.03G064900 Glyma.16G089600 Glyma.13G026600 Glyma.20G054100 Glyma.15G175000 Glyma.07G011000 Glyma.02G144800 Glyma.06G176200 Glyma.05G002700 Glyma.09G259100 Glyma.20G217700 Glyma.02G214700 Glyma.01G174700 Glyma.09G246400 Glyma.20G161300 Glyma.14G003800 Glyma.02G208800 Glyma.07G056900 Glyma.16G003200 Glyma.05G227800 Glyma.18G004000 Glyma.06G231600 Glyma.14G209300 Glyma.01G088800 Glyma.10G059400
Glyma.13G362700 Glyma.13G339100 Glyma.02G056200 Glyma.19G213100 Glyma.19G003700 Glyma.06G176800 Glyma.19G225700 Glyma.05G111900 Glyma.06G284000 Glyma.03G172900 Glyma.16G213800 Glyma.13G108700 Glyma.11G013300 Glyma.13G088400 Glyma.06G262700 Glyma.14G222600 Glyma.06G114300 Glyma.04G093100 Glyma.14G030400 Glyma.15G269800 Glyma.18G221900 Glyma.01G040600 Glyma.03G047600 Glyma.19G062100 Glyma.19G104400
Glyma.02G194300 Glyma.15G175100 Glyma.07G212300 Glyma.02G092200 Glyma.11G156200 Glyma.15G223100 Glyma.03G225200 Glyma.14G127800 Glyma.07G062700 Glyma.18G269400 Glyma.13G117700 Glyma.06G209000 Glyma.15G113000 Glyma.14G113100 Glyma.14G158700 Glyma.03G095100 Glyma.12G009700 Glyma.01G177400 Glyma.07G166100 Glyma.13G201600 Glyma.05G180100 Glyma.12G183600 Glyma.10G057400 Glyma.12G091500 Glyma.10G213000
Glyma.18G082700 Glyma.02G196600 Glyma.20G015900 Glyma.14G071500 Glyma.06G303500 Glyma.13G117400 Glyma.09G171000 Glyma.06G255800 Glyma.03G082300 Glyma.09G204400 Glyma.11G068400 Glyma.06G025200 Glyma.04G195300 Glyma.14G132200 Glyma.07G258000 Glyma.10G079600 Glyma.06G139800 Glyma.08G357900 Glyma.09G075800 Glyma.08G137800 Glyma.13G044700 Glyma.10G065000 Glyma.09G271100 Glyma.17G241500 Glyma.18G287100
Glyma.16G160300 Glyma.02G160500 Glyma.06G059100 Glyma.08G262300 Glyma.15G041200 Glyma.10G062600 Glyma.11G232000 Glyma.05G147300 Glyma.20G048700 Glyma.15G201000 Glyma.18G090000 Glyma.08G031500 Glyma.16G194600 Glyma.13G075200 Glyma.14G216300 Glyma.05G137600 Glyma.12G172400 Glyma.20G129500 Glyma.06G074200 Glyma.13G314400 Glyma.08G322200 Glyma.07G162500 Glyma.09G087500 Glyma.05G025100 Glyma.03G250500
Glyma.15G174300 Glyma.04G174200 Glyma.10G204900 Glyma.13G349400 Glyma.17G159900 Glyma.13G279900 Glyma.13G354400 Glyma.20G041800 Glyma.13G349000 Glyma.09G096900 Glyma.18G019200 Glyma.01G167800 Glyma.05G007000 Glyma.10G235000 Glyma.U005200 Glyma.03G058800 Glyma.06G192000 Glyma.13G324100 Glyma.03G217000 Glyma.10G035700 Glyma.08G089500 Glyma.12G164000 Glyma.03G101600 Glyma.14G083100 Glyma.06G159000
Glyma.03G102400 Glyma.16G043600 Glyma.12G203700 Glyma.09G074900 Glyma.07G233500 Glyma.16G043000 Glyma.15G174400 Glyma.08G093900 Glyma.10G177800 Glyma.08G197200 Glyma.17G254100 Glyma.10G039100 Glyma.17G166100 Glyma.03G007700 Glyma.18G039600 Glyma.13G347600 Glyma.19G105200 Glyma.13G268900 Glyma.03G190000 Glyma.20G082200 Glyma.14G019800 Glyma.14G074200 Glyma.11G079700 Glyma.08G316700 Glyma.20G216300
Glyma.15G050700 Glyma.15G017100 Glyma.11G129100 Glyma.04G055100 Glyma.02G132700 Glyma.20G116900 Glyma.02G290900 Glyma.17G174700 Glyma.05G219400 Glyma.09G209400 Glyma.19G007600 Glyma.11G167700 Glyma.10G097100 Glyma.09G199600 Glyma.14G198700 Glyma.19G013700 Glyma.20G108600 Glyma.14G140400 Glyma.07G110400 Glyma.01G040900 Glyma.18G092700 Glyma.13G128300 Glyma.08G058400 Glyma.02G085500 Glyma.03G126800
Glyma.05G010300 Glyma.08G179300 Glyma.08G071200 Glyma.08G355300 Glyma.15G175400 Glyma.13G186200 Glyma.17G099100 Glyma.12G225300 Glyma.09G082900 Glyma.02G300100 Glyma.12G164500 Glyma.02G088800 Glyma.18G017300 Glyma.09G082800 Glyma.04G057100 Glyma.10G155800 Glyma.19G098800 Glyma.01G158700 Glyma.06G185200 Glyma.09G136000 Glyma.02G192700 Glyma.12G039600 Glyma.13G290900 Glyma.08G101800 Glyma.03G196300
Glyma.01G194700 Glyma.18G172300 Glyma.14G083400 Glyma.14G024000 Glyma.07G260700 Glyma.14G058700 Glyma.03G205600 Glyma.12G068800 Glyma.09G037600 Glyma.19G210600 Glyma.09G226300 Glyma.06G027400 Glyma.01G168800 Glyma.09G103800 Glyma.18G233600 Glyma.08G269000 Glyma.12G016700 Glyma.18G212000 Glyma.13G078300 Glyma.17G245200 Glyma.08G350600 Glyma.18G157800 Glyma.06G285800 Glyma.18G293600 Glyma.11G245600
Glyma.01G047300 Glyma.04G252400 Glyma.20G114300 Glyma.17G177700 Glyma.13G274100 Glyma.12G122100 Glyma.08G151300 Glyma.18G123900 Glyma.18G235500 Glyma.13G090800 Glyma.11G246700 Glyma.04G190700 Glyma.17G235800 Glyma.19G008200 Glyma.09G260500 Glyma.06G170700 Glyma.19G033400 Glyma.08G006100 Glyma.03G113900 Glyma.06G071700 Glyma.05G138700 Glyma.17G238600 Glyma.01G230400

Regulon: Glyma.07G050600 targets
